# Vancomycin resistance - Devosia ginsengisoli
KEGG pathway dea01502
Organism: Devosia ginsengisoli (Prokaryotes > Bacteria > Alphaproteobacteria > Devosia)
Projected from a reference pathway through KEGG orthologs, so not all of it need apply to this organism.
Class: Human Diseases > Drug resistance: antimicrobial

Vancomycin (VCM) is a glycopeptide antibiotic agent that inhibits the synthesis of peptidolgycan in the production of bacterial cell walls. It is active in most Gram-positive bacteria and acts by binding to the D-Ala-D-Ala C-terminus of pentapeptide, thus blocking the addition of subunits to the peptidoglycan backbone. The resistance to VCM was first described among enterococci in the late 1980s in Europe. Subsequently, vancomycin-resistant enteococci (VRE) have been observed in many countries. The genes encoding resistance are carried on plasmids that can tranfer themselves from cell to cell and on tranponsons that can jump from plamids to the chromosome. Up to now, at least six resistance operon types are characterized, namely VanA, VanB, VanC, VanD, VanE and VanG. The VanA and VanB operons are detected on plasmids or in the chromosome, whereas the rest are found in the chromosome. In addition, Streptomyces, which is non-pathogenic, non-glycopeptide-producing actinomycete, also shows high-level resistance to VCM. In Streptomyces, novel genes (vanK and vanJ) are characterized with no counterparts found in the resistance clusters of pathogenic bacteria. The expression of vancomycin resistance pathway is induced by the VanS-VanR two component system, and D-Ala-D-Lac or D-Ala-D-Ser dipsipeptides are formed in place of D-Ala-D-Ala dipeptide. Thus, VCM cannot bind to pentadepsipeptide[D-Lac] or pentadepsipeptide[D-Ser]. The D-Ala-D-Lac variation shows high levels of resistance to VCM, especially in VanA type, wheras the D-Ala-D-Ser variation shows low levels of resistance. The modified pepidoglycan can interact with cross-linking enzymes (PBPs), thus cell wall is successfully formed.

Genes
FPZ08_01935: D-alanine--D-alanine ligase [K01921; EC 6.3.2.4]
FPZ08_09105: D-alanine--D-alanine ligase [K01921; EC 6.3.2.4]
alr (FPZ08_03135): alanine racemase [K01775; EC 5.1.1.1]
FPZ08_09135: UDP-N-acetylmuramoyl-tripeptide--D-alanyl-D-alanine ligase [K01929; EC 6.3.2.10]
FPZ08_09130: phospho-N-acetylmuramoyl-pentapeptide-transferase [K01000; EC 2.7.8.13]
FPZ08_10690: phospho-N-acetylmuramoyl-pentapeptide-transferase [K01000; EC 2.7.8.13]
murG (FPZ08_09115): undecaprenyldiphospho-muramoylpentapeptide beta-N-acetylglucosaminyltransferase [K02563; EC 2.4.1.227]

Related pathways
Peptidoglycan biosynthesis
